Organism: Trinickia terrae. Proteins placed by automatic annotation (unreviewed entries).

Member: L-rhamnose mutarotase (EC 5.1.3.32). Genes: rhaM (FAZ69_01900, A0A4U1IFF1)
  alpha-L-rhamnose = beta-L-rhamnose [RHEA:25584]

Pathway: L-rhamnose metabolism (carbohydrate metabolism) in Trinickia terrae.
